Organism: Ceratophyllum demersum
Source: MapMan bin assignment (PLAZA 5.0)

Genes assigned to this bin (1):
- CDE08G0645

MapMan bin: Nucleotide metabolism > pyrimidines > de novo biosynthesis > dihydroorotase
Identifier: 6.2.1.3
Parent bin: Nucleotide metabolism > pyrimidines > de novo biosynthesis
